EMBL GEMs Trueperella bernardiae LCDC 89 0504: Glycerophospholipid metabolism
Organism: Trueperella bernardiae LCDC 89 0504
50 reactions and 8 genes.
The model file names no subsystems; reactions are grouped by the subsystem or pathway that their identifiers have in BiGG, VMH, KEGG or MetaCyc, so a group may be only a fragment of its pathway.

- 2-Acyl-sn-glycero-3-phosphoethanolamine (n-C12:0) + ATP + Dodecanoate (n-C12:0) -> AMP + Phosphatidylethanolamine (didodecanoyl, n-C12:0) + Diphosphate in the cytosol. 2-acyl-glycerophospho-ethanolamine acyltransferase (n-C12:0), encoded by QPC17_RS00340.
- 2-Acyl-sn-glycero-3-phosphoethanolamine (n-C14:0) + ATP + Tetradecanoate (n-C14:0) -> AMP + Phosphatidylethanolamine (ditetradecanoyl, n-C14:0) + Diphosphate in the cytosol. 2-acyl-glycerophospho-ethanolamine acyltransferase (n-C14:0), encoded by QPC17_RS00340.
- 2-Acyl-sn-glycero-3-phosphoethanolamine (n-C14:1) + ATP + Tetradecenoate (n-C14:1) -> AMP + Phosphatidylethanolamine (ditetradec-7-enoyl, n-C14:1) + Diphosphate in the cytosol. 2-acyl-glycerophospho-ethanolamine acyltransferase (n-C14:1), encoded by QPC17_RS00340.
- 2-Acyl-sn-glycero-3-phosphoethanolamine (n-C16:0) + ATP + Hexadecanoate (n-C16:0) -> AMP + Phosphatidylethanolamine (dihexadecanoyl, n-C16:0) + Diphosphate in the cytosol. 2-acyl-glycerophospho-ethanolamine acyltransferase (n-C16:0) (EC 2.3.1.40), encoded by QPC17_RS00340.
- 2-Acyl-sn-glycero-3-phosphoethanolamine (n-C16:1) + ATP + Hexadecenoate (n-C16:1) -> AMP + Phosphatidylethanolamine (dihexadec-9enoyl, n-C16:1) + Diphosphate in the cytosol. 2-acyl-glycerophospho-ethanolamine acyltransferase (n-C16:1), encoded by QPC17_RS00340.
- 2-Acyl-sn-glycero-3-phosphoethanolamine (n-C18:0) + ATP + Octadecanoate (n-C18:0) -> AMP + Phosphatidylethanolamine (dioctadecanoyl, n-C18:0) + Diphosphate in the cytosol. 2-acyl-glycerophospho-ethanolamine acyltransferase (n-C18:0) (EC 2.3.1.40), encoded by QPC17_RS00340.
- 2-Acyl-sn-glycero-3-phosphoethanolamine (n-C18:1) + ATP + Octadecenoate (n-C18:1) -> AMP + Phosphatidylethanolamine (dioctadec-11-enoyl, n-C18:1) + Diphosphate in the cytosol. 2-acyl-glycerophospho-ethanolamine acyltransferase (n-C18:1), encoded by QPC17_RS00340.
- 2-Acyl-sn-glycero-3-phosphoglycerol (n-C12:0) + ATP + Dodecanoate (n-C12:0) -> AMP + Phosphatidylglycerol (didodecanoyl, n-C12:0) + Diphosphate in the cytosol. 2-acyl-glycerophospho-glycerol acyltransferase (n-C12:0), encoded by QPC17_RS00340.
- 2-Acyl-sn-glycero-3-phosphoglycerol (n-C14:0) + ATP + Tetradecanoate (n-C14:0) -> AMP + Phosphatidylglycerol (ditetradecanoyl, n-C14:0) + Diphosphate in the cytosol. 2-acyl-glycerophospho-glycerol acyltransferase (n-C14:0), encoded by QPC17_RS00340.
- 2-Acyl-sn-glycero-3-phosphoglycerol (n-C14:1) + ATP + Tetradecenoate (n-C14:1) -> AMP + Phosphatidylglycerol (ditetradec-7-enoyl, n-C14:1) + Diphosphate in the cytosol. 2-acyl-glycerophospho-glycerol acyltransferase (n-C14:1), encoded by QPC17_RS00340.
- 2-Acyl-sn-glycero-3-phosphoglycerol (n-C16:1) + ATP + Hexadecenoate (n-C16:1) -> AMP + Phosphatidylglycerol (dihexadec-9-enoyl, n-C16:1) + Diphosphate in the cytosol. 2-acyl-glycerophospho-glycerol acyltransferase (n-C16:1), encoded by QPC17_RS00340.
- 2-Acyl-sn-glycero-3-phosphoglycerol (n-C18:0) + ATP + Octadecanoate (n-C18:0) -> AMP + Phosphatidylglycerol (dioctadecanoyl, n-C18:0) + Diphosphate in the cytosol. 2-acyl-glycerophospho-glycerol acyltransferase (n-C18:0), encoded by QPC17_RS00340.
- 2-Acyl-sn-glycero-3-phosphoglycerol (n-C18:1) + ATP + Octadecenoate (n-C18:1) -> AMP + Phosphatidylglycerol (dioctadec-11-enoyl, n-C18:1) + Diphosphate in the cytosol. 2-acyl-glycerophospho-glycerol acyltransferase (n-C18:1), encoded by QPC17_RS00340.
- 1,2-Diacyl-sn-glycerol (dihexadecanoyl, n-C16:0) + ATP -> ADP + H+ + 1,2-dihexadecanoyl-sn-glycerol 3-phosphate in the cytosol. Diacylglycerol kinase (n-C16:0) (EC 2.7.1.107), no gene assigned.
- CTP + H+ + 1,2-dihexadecanoyl-sn-glycerol 3-phosphate -> CDP-1,2-dihexadecanoylglycerol + Diphosphate in the cytosol. CDP-diacylglycerol synthetase (n-C16:0) (EC 2.7.7.41), encoded by QPC17_RS03055.
- CDP-1,2-dihexadecanoylglycerol + Myo-Inositol -> CMP + H+ + Phosphatidyl 1D myo inositol in the cytosol. CDPPT160, encoded by WP_062612371.1.
- CDP-1,2-dihexadecanoylglycerol + Glycerol 3-phosphate -> CMP + H+ + Phosphatidylglycerophosphate (dihexadecanoyl, n-C16:0) in the cytosol. Phosphatidylglycerol synthase (n-C16:0) (EC 2.7.8.5), encoded by WP_062612129.1.
- H2O + Phosphatidylglycerophosphate (dihexadecanoyl, n-C16:0) -> Phosphatidylglycerol (dihexadecanoyl, n-C16:0) + Phosphate in the cytosol. Phosphatidylglycerol phosphate phosphatase (n-C16:0) (EC 3.1.3.27), no gene assigned.
- Sn-Glycero-3-phosphoethanolamine + H2O -> Ethanolamine + Glycerol 3-phosphate + H+ in the cytosol. Glycerophosphodiester phosphodiesterase (Glycerophosphoethanolamine) (EC 3.1.4.46), encoded by QPC17_RS07905 or WP_082661142.1.
- Glycerol 3-phosphate + Palmitoyl-ACP (n-C16:0ACP) -> 1-hexadecanoyl-sn-glycerol 3-phosphate + Acyl carrier protein in the cytosol. Glycerol-3-phosphate acyltransferase (C16:0) (EC 2.3.1.15), no gene assigned.
- 1-hexadecanoyl-sn-glycerol 3-phosphate + Palmitoyl-ACP (n-C16:0ACP) -> Acyl carrier protein + 1,2-dihexadecanoyl-sn-glycerol 3-phosphate in the cytosol. 1-hexadecanoyl-sn-glycerol 3-phosphate O-acyltransferase (n-C16:0) (EC 2.3.1.51), no gene assigned.
- Glycerol 3-phosphate + Octadecanoyl-ACP (n-C18:0ACP) -> 1-octadecanoyl-sn-glycerol 3-phosphate + Acyl carrier protein in the cytosol. Glycerol-3-phosphate acyltransferase (C18:0) (EC 2.3.1.15), no gene assigned.
- 1-octadecanoyl-sn-glycerol 3-phosphate + Octadecanoyl-ACP (n-C18:0ACP) -> Acyl carrier protein + 1,2-dioctadecanoyl-sn-glycerol 3-phosphate in the cytosol. 1-octadecanoyl-sn-glycerol 3-phosphate O-acyltransferase (n-C18:0) (EC 2.3.1.51), no gene assigned.
- Glycerol 3-phosphate + Cis-octadec-11-enoyl-[acyl-carrier protein] (n-C18:1) -> 1-octadec-11-enoyl-sn-glycerol 3-phosphate + Acyl carrier protein in the cytosol. Glycerol-3-phosphate acyltransferase (C18:1) (EC 2.3.1.15), no gene assigned.
- 1-octadec-11-enoyl-sn-glycerol 3-phosphate + Cis-octadec-11-enoyl-[acyl-carrier protein] (n-C18:1) -> Acyl carrier protein + 1,2-dioctadec-11-enoyl-sn-glycerol 3-phosphate in the cytosol. 1-octadec-7-enoyl-sn-glycerol 3-phosphate O-acyltransferase (n-C18:1) (EC 2.3.1.51), no gene assigned.
- Glycerol 3-phosphate + NAD+ <-> Dihydroxyacetone phosphate + H+ + NADH in the cytosol. Glycerol-3-phosphate dehydrogenase (NAD) (EC 1.1.1.94), encoded by QPC17_RS05000.
- Glycerophosphoglycerol + H2O -> Glycerol + Glycerol 3-phosphate + H+ in the cytosol. Glycerophosphodiester phosphodiesterase (Glycerophosphoglycerol) (EC 3.1.4.46), encoded by QPC17_RS07905.
- H2O + Phosphatidylglycerophosphate (dihexadecanoyl, n-C16:0) -> Phosphatidylglycerol (dihexadecanoyl, n-C16:0) + Phosphate in the periplasm. Phosphatidylglycerol phosphate phosphatase (periplasm, n-C16:0) (EC 3.1.3.27), no gene assigned.
- 2 Phosphatidylglycerol (dihexadecanoyl, n-C16:0) <-> Cardiolipin (tetrahexadecanoyl, n-C16:0) + Glycerol in the periplasm. Cardiolipin synthase (periplasmic, n-C16:0), encoded by WP_062613507.1.
- Cardiolipin (tetrahexadecanoyl, n-C16:0) + H2O -> H+ + 1,2-dihexadecanoyl-sn-glycerol 3-phosphate + Phosphatidylglycerol (dihexadecanoyl, n-C16:0) in the periplasm. Cardiolipin hydrolase (periplasm, n-C16:0), no gene assigned.
- H2O + 1,2-dihexadecanoyl-sn-glycerol 3-phosphate -> 1,2-Diacyl-sn-glycerol (dihexadecanoyl, n-C16:0) + Phosphate in the periplasm. Phosphatidate phosphatase (periplasmic, n-C16:0) (EC 3.1.3.4), no gene assigned.
- H2O + 1,2-dihexadecanoyl-sn-glycerol 3-phosphate -> 1-hexadecanoyl-sn-glycerol 3-phosphate + H+ + Hexadecanoate (n-C16:0) in the periplasm. Phospholipase A2 (phosphatidate, n-C16:0) (periplasm) (EC 3.1.1.4), no gene assigned.
- 1-hexadecanoyl-sn-glycerol 3-phosphate + H2O -> Glycerol 3-phosphate + H+ + Hexadecanoate (n-C16:0) in the periplasm. Lysophospholipase L1 (2-acylglycerophosphotidate, n-C16:0) (periplasm) (EC 3.1.1.5), no gene assigned.
- H2O + Phosphatidylethanolamine (didodecanoyl, n-C12:0) -> 2-Acyl-sn-glycero-3-phosphoethanolamine (n-C12:0) + Dodecanoate (n-C12:0) + H+ in the periplasm. Phospholipase A1 (phosphatidylethanolamine, n-C12:0) (periplasm), no gene assigned.
- H2O + Phosphatidylethanolamine (ditetradecanoyl, n-C14:0) -> 2-Acyl-sn-glycero-3-phosphoethanolamine (n-C14:0) + H+ + Tetradecanoate (n-C14:0) in the periplasm. Phospholipase A1 (phosphatidylethanolamine, n-C14:0) (periplasm), no gene assigned.
- H2O + Phosphatidylethanolamine (ditetradec-7-enoyl, n-C14:1) -> 2-Acyl-sn-glycero-3-phosphoethanolamine (n-C14:1) + H+ + Tetradecenoate (n-C14:1) in the periplasm. Phospholipase A1 (phosphatidylethanolamine, n-C14:1) (periplasm), no gene assigned.
- H2O + Phosphatidylethanolamine (dihexadecanoyl, n-C16:0) -> 2-Acyl-sn-glycero-3-phosphoethanolamine (n-C16:0) + H+ + Hexadecanoate (n-C16:0) in the periplasm. Phospholipase A1 (phosphatidylethanolamine, n-C16:0) (periplasm) (EC 3.1.1.32), no gene assigned.
- H2O + Phosphatidylethanolamine (dihexadec-9enoyl, n-C16:1) -> 2-Acyl-sn-glycero-3-phosphoethanolamine (n-C16:1) + H+ + Hexadecenoate (n-C16:1) in the periplasm. Phospholipase A1 (phosphatidylethanolamine, n-C16:1) (periplasm), no gene assigned.
- H2O + Phosphatidylethanolamine (dioctadecanoyl, n-C18:0) -> 2-Acyl-sn-glycero-3-phosphoethanolamine (n-C18:0) + H+ + Octadecanoate (n-C18:0) in the periplasm. Phospholipase A1 (phosphatidylethanolamine, n-C18:0) (periplasm) (EC 3.1.1.32), no gene assigned.
- H2O + Phosphatidylethanolamine (dioctadec-11-enoyl, n-C18:1) -> 2-Acyl-sn-glycero-3-phosphoethanolamine (n-C18:1) + H+ + Octadecenoate (n-C18:1) in the periplasm. Phospholipase A1 (phosphatidylethanolamine, n-C18:1) (periplasm), no gene assigned.
- H2O + Phosphatidylglycerol (didodecanoyl, n-C12:0) -> 2-Acyl-sn-glycero-3-phosphoglycerol (n-C12:0) + Dodecanoate (n-C12:0) + H+ in the periplasm. Phospholipase A1 (phosphatidylglycerol, n-C12:0) (periplasm), no gene assigned.
- H2O + Phosphatidylglycerol (ditetradecanoyl, n-C14:0) -> 2-Acyl-sn-glycero-3-phosphoglycerol (n-C14:0) + H+ + Tetradecanoate (n-C14:0) in the periplasm. Phospholipase A1 (phosphatidylglycerol, n-C14:0) (periplasm), no gene assigned.
- H2O + Phosphatidylglycerol (ditetradec-7-enoyl, n-C14:1) -> 2-Acyl-sn-glycero-3-phosphoglycerol (n-C14:1) + H+ + Tetradecenoate (n-C14:1) in the periplasm. Phospholipase A1 (phosphatidylglycerol, n-C14:1) (periplasm), no gene assigned.
- H2O + Phosphatidylglycerol (dihexadec-9-enoyl, n-C16:1) -> 2-Acyl-sn-glycero-3-phosphoglycerol (n-C16:1) + H+ + Hexadecenoate (n-C16:1) in the periplasm. Phospholipase A1 (phosphatidylglycerol, n-C16:1) (periplasm), no gene assigned.
- H2O + Phosphatidylglycerol (dioctadecanoyl, n-C18:0) -> 2-Acyl-sn-glycero-3-phosphoglycerol (n-C18:0) + H+ + Octadecanoate (n-C18:0) in the periplasm. Phospholipase A1 (phosphatidylglycerol, n-C18:0) (periplasm), no gene assigned.
- H2O + Phosphatidylglycerol (dioctadec-11-enoyl, n-C18:1) -> 2-Acyl-sn-glycero-3-phosphoglycerol (n-C18:1) + H+ + Octadecenoate (n-C18:1) in the periplasm. Phospholipase A1 (phosphatidylglycerol, n-C18:1) (periplasm), no gene assigned.
- H2O + 1,2-dioctadecanoyl-sn-glycerol 3-phosphate -> 1-octadecanoyl-sn-glycerol 3-phosphate + H+ + Octadecanoate (n-C18:0) in the periplasm. Phospholipase A2 (phosphatidate, n-C18:0) (periplasm) (EC 3.1.1.4), no gene assigned.
- 1-octadecanoyl-sn-glycerol 3-phosphate + H2O -> Glycerol 3-phosphate + H+ + Octadecanoate (n-C18:0) in the periplasm. Lysophospholipase L1 (2-acylglycerophosphotidate, n-C18:0) (periplasm) (EC 3.1.1.5), no gene assigned.
- H2O + 1,2-dioctadec-11-enoyl-sn-glycerol 3-phosphate -> 1-octadec-11-enoyl-sn-glycerol 3-phosphate + H+ + Octadecenoate (n-C18:1) in the periplasm. Phospholipase A2 (phosphatidate, n-C18:1) (periplasm), no gene assigned.
- 1-octadec-11-enoyl-sn-glycerol 3-phosphate + H2O -> Glycerol 3-phosphate + H+ + Octadecenoate (n-C18:1) in the periplasm. Lysophospholipase L1 (2-acylglycerophosphotidate, n-C18:1) (periplasm), no gene assigned.

Genes: QPC17_RS00340, WP_062612371.1, WP_062613507.1, QPC17_RS03055, QPC17_RS05000, QPC17_RS07905, WP_082661142.1, WP_062612129.1